Pathway: Glyoxylate and dicarboxylate metabolism - Claveliimonas bilis
KEGG pathway cbil00630
Organism: Claveliimonas bilis (Prokaryotes > Bacteria > Clostridia > Claveliimonas)
The steps and any description are KEGG's general ones. This genome's genes are matched to them by orthology.
Class: Metabolism > Carbohydrate metabolism

Reactions:
* 2-Phosphoglycolate => Glycolate. 2-Phosphoglycolate + H2O <=> Glycolate + Orthophosphate (R01334, EC 3.1.3.18). Catalysed by phosphoglycolate phosphatase: EUBC25_03330, EUBC25_04330, EUBC25_21360.
* Glycine => L-Serine. 5,10-Methylenetetrahydrofolate + Glycine + H2O <=> Tetrahydrofolate + L-Serine (R00945, EC 2.1.2.1). Catalysed by glycine hydroxymethyltransferase: glyA (EUBC25_03550).
* Hydroxypyruvate => D-Glycerate. D-Glycerate + NAD+ <=> Hydroxypyruvate + NADH + H+ (R01388, EC 1.1.1.29). Catalysed by glycerate dehydrogenase: EUBC25_09180, EUBC25_16960.
* Glycine => Ammonia. Glycine + Tetrahydrofolate + NAD+ <=> 5,10-Methylenetetrahydrofolate + Ammonia + CO2 + NADH + H+ (R01221, EC 1.4.1.27). Catalysed by dihydrolipoyl dehydrogenase: EUBC25_18310.
* Acetyl-CoA + Oxaloacetate <=> Citrate. Citrate + CoA <=> Acetyl-CoA + H2O + Oxaloacetate (R00351, EC 2.3.3.5). Catalysed by 2-methylcitrate synthase: EUBC25_14490.
* Glycolate <=> Glyoxylate. Glycolate + NAD+ <=> Glyoxylate + NADH + H+ (R00717, EC 1.1.1.29). Catalysed by glycerate dehydrogenase: EUBC25_09180, EUBC25_16960.
* L-Glutamate => L-Glutamine. ATP + L-Glutamate + Ammonia <=> ADP + Orthophosphate + L-Glutamine (R00253, EC 6.3.1.2). Catalysed by glutamine synthetase: EUBC25_17000, glnA (EUBC25_26350), EUBC25_26360.
* L-Glutamine + 2-Oxoglutarate => L-Glutamate. 2 L-Glutamate + 2 Oxidized ferredoxin <=> L-Glutamine + 2-Oxoglutarate + 2 Reduced ferredoxin + 2 H+ (R00021, EC 1.4.7.1). Catalysed by glutamate synthase (ferredoxin): EUBC25_26330.
* D-Glycerate <=> 2-Hydroxy-3-oxopropanoate. D-Glycerate + NAD+ <=> 2-Hydroxy-3-oxopropanoate + NADH + H+ (R01745, EC 1.1.1.60). Catalysed by 2-hydroxy-3-oxopropionate reductase: garR (EUBC25_13710), EUBC25_19160.
* D-Glycerate <=> 2-Hydroxy-3-oxopropanoate. D-Glycerate + NADP+ <=> 2-Hydroxy-3-oxopropanoate + NADPH + H+ (R01747, EC 1.1.1.60). Catalysed by 2-hydroxy-3-oxopropionate reductase: garR, EUBC25_19160.
* D-Glycerate => 2-Phospho-D-glycerate. D-Glycerate + ATP <=> 2-Phospho-D-glycerate + ADP (R08572, EC 2.7.1.165). Catalysed by glycerate 2-kinase: garK (EUBC25_08120).
* (R,R)-Tartaric acid <=> Oxaloacetate. (R,R)-Tartaric acid <=> Oxaloacetate + H2O (R00339, EC 4.2.1.32). Catalysed by L(+)-tartrate dehydratase alpha subunit: EUBC25_18580; L(+)-tartrate dehydratase beta subunit: EUBC25_18590.
